A KEGG organism pathway
Organism: Duncaniella sp. B8 (Prokaryotes > Bacteria > Bacteroidota > Duncaniella)
Genes are placed on KEGG's reference pathway by orthology. The organism may not use every step.

[Genes]
* uvrA (FDZ78_14240): excinuclease ABC subunit UvrA [K03701]
* uvrA (FDZ78_13345): excinuclease ABC subunit A [K03701]
* uvrB (FDZ78_10125): excinuclease ABC subunit UvrB [K03702]
* FDZ78_06850: excinuclease ABC subunit C [K03703]
* FDZ78_02905: ATP-dependent DNA helicase [K03657; EC 5.6.2.4]
* polA (FDZ78_07460): DNA polymerase I [K02335; EC 2.7.7.7]
* ligA (FDZ78_14175): NAD-dependent DNA ligase LigA [K01972; EC 6.5.1.2]

The pathway described above: Nucleotide excision repair - Duncaniella sp. B8
KEGG pathway dun03420
Class: Genetic Information Processing > Replication and repair
